# Two-component system - Leifsonia shinshuensis
KEGG pathway lse02020
Organism: Leifsonia shinshuensis (Prokaryotes > Bacteria > Actinomycetota > Leifsonia)
Projected from a reference pathway through KEGG orthologs, so not all of it need apply to this organism.
Only part of this genome's gene assignments is listed here.
Class: Environmental Information Processing > Signal transduction

Two-component signal transduction systems enable bacteria to sense, respond, and adapt to changes in their environment or in their intracellular state. Each two-component system consists of a sensor protein-histidine kinase (HK) and a response regulator (RR). In the prototypical two-component pathway, the sensor HK phosphorylates its own conserved His residue in response to a signal(s) in the environment. Subsequently, the phosphoryl group of HK is transferred onto a specific Asp residue on the RR. The activated RR can then effect changes in cellular physiology, often by regulating gene expression. Two-component pathways thus often enable cells to sense and respond to stimuli by inducing changes in transcription.

[Interactions and regulation (reference wiring, genes placed by orthology)]
* Key: -> activation, -| inhibition, => induced expression, =| repressed expression, --- binding, -+- dissociation, ..> indirect effect, -/- lost interaction, ... state change.
* Orthophosphate is linked to F1C12_20365 [senX3] (relation type not given)
* Potassium cation -> F1C12_01595 [kdpD]
* F1C12_16710 [desK] -> F1C12_16715 [desR] (phosphorylation)
* CO is linked to F1C12_18910 [devS] (relation type not given)
* Nitric oxide is linked to F1C12_18910 [devS] (relation type not given)

[Genes]
* F1C12_03115: cytochrome ubiquinol oxidase subunit I [K00425; EC 7.1.1.7]
* cydB (F1C12_03120): cytochrome d ubiquinol oxidase subunit II [K00426; EC 7.1.1.7]
* F1C12_11435: acetyl-CoA C-acyltransferase [K00626; EC 2.3.1.9]
* F1C12_13685: acetyl-CoA C-acetyltransferase [K00626; EC 2.3.1.9]
* F1C12_19105: acetyl-CoA C-acyltransferase [K00626; EC 2.3.1.9]
* kdpA (F1C12_01610): potassium-transporting ATPase potassium-binding subunit [K01546]
* kdpB (F1C12_01605): potassium-transporting ATPase subunit KdpB [K01547; EC 7.2.2.6]
* kdpC (F1C12_01600): potassium-transporting ATPase KdpC subunit [K01548]
* F1C12_00845: CoA ester lyase [K01644; EC 4.1.3.34]
* F1C12_07275: CoA ester lyase [K01644; EC 4.1.3.34]
* F1C12_11085: CoA ester lyase [K01644; EC 4.1.3.34]
* F1C12_09160: UDP-N-acetylglucosamine 2-epimerase (non-hydrolyzing) [K01791; EC 5.1.3.14]
* glnA (F1C12_01655): type I glutamate--ammonia ligase [K01915; EC 6.3.1.2]
* glnA (F1C12_01695): type I glutamate--ammonia ligase [K01915; EC 6.3.1.2]
* glnA (F1C12_17990): type I glutamate--ammonia ligase [K01915; EC 6.3.1.2]
* F1C12_11100: hypothetical protein [K02040]
* F1C12_02705: heme A synthase [K02259; EC 1.17.99.9]
* F1C12_08535: TadA family conjugal transfer-associated ATPase [K02283; EC 7.4.2.8]
* dnaA (F1C12_14510): chromosomal replication initiator protein [K02313]
* csrA (F1C12_14950): carbon storage regulator [K03563]
* F1C12_13220: M15 family metallopeptidase [K07260; EC 3.4.17.14]
* F1C12_16920: M15 family metallopeptidase [K07260; EC 3.4.17.14]
* F1C12_22050: M15 family metallopeptidase [K07260; EC 3.4.17.14]
* F1C12_01595: sensor histidine kinase KdpD [K07646; EC 2.7.13.3]
* F1C12_07905: HAMP domain-containing histidine kinase [K07654; EC 2.7.13.3]
* F1C12_18910: GAF domain-containing protein [K07682; EC 2.7.13.3]
* F1C12_16715: response regulator transcription factor [K07693]
* F1C12_20365: two-component sensor histidine kinase [K07768; EC 2.7.13.3]
* F1C12_16710: two-component sensor histidine kinase [K07778; EC 2.7.13.3]
* F1C12_05675: PDZ domain-containing protein [K08372; EC 3.4.21.-]
* F1C12_16830: PDZ domain-containing protein [K08372; EC 3.4.21.-]
* F1C12_20905: PDZ domain-containing protein [K08372; EC 3.4.21.-]
* F1C12_10340: ABC transporter permease [K09813]
* F1C12_03270: DUF2156 domain-containing protein [K14205; EC 2.3.2.3]
* F1C12_13865: rhomboid family intramembrane serine protease [K14205; EC 2.3.2.3]
* F1C12_09450: low molecular weight phosphatase family protein [K25307; EC 3.1.3.48]
